biotin-carboxyl carrier protein assembly

Organism: Phyllostachys edulis
Source: MosobambooCyc enzyme list, placed on PMN pathways by enzyme name (computationally predicted pathway/genome database)

Reactions in order:
1. a [biotin carboxyl-carrier protein]-L-lysine + biotin + ATP => diphosphate + AMP + a [biotin carboxyl-carrier protein]-N6-biotinyl-L-lysine + H+ (EC 6.3.4.15; BIOTINLIG-RXN)
   enzyme: biotin-[acetyl-CoA-carboxylase] ligase, encoded by PH02Gene48114, PH02Gene38127, PH02Gene47982
2. 2 [biotin carboxyl-carrier protein]-N6-biotinyl-L-lysine => a [biotin carboxyl-carrier-protein dimer]-N6-biotinyl-L-lysine (RXN-7101; spontaneous)
3. a [biotin carboxyl-carrier-protein dimer]-N6-biotinyl-L-lysine + hydrogen carbonate + ATP => phosphate + a [carboxyl-carrier protein dimer]-N6-carboxybiotinyl-L-lysine + ADP + H+ (EC 6.3.4.14; BIOTIN-CARBOXYL-RXN)
   enzyme: biotin carboxylase, encoded by PH02Gene29853, PH02Gene41737, PH02Gene48411, PH02Gene29224
   follows step 4
4. acetyl-CoA + a [carboxyl-carrier protein dimer]-N6-carboxybiotinyl-L-lysine => malonyl-CoA + a [biotin carboxyl-carrier-protein dimer]-N6-biotinyl-L-lysine (EC 2.1.3.15; RXN0-5055)
   no enzyme is linked to this step in the database

Genes (7): PH02Gene48114, PH02Gene38127, PH02Gene47982, PH02Gene29853, PH02Gene41737, PH02Gene48411, PH02Gene29224

Identifier: PWY0-1264
Synonyms: BCCP assembly; [biotin-carboxyl carrier protein]
Pathway class: Generation of Precursor Metabolites and Energy
Linked pathways: acetyl-CoA -> pyruvate decarboxylation to acetyl CoA; malonyl-CoA -> fatty acid biosynthesis initiation I
Evidence in the reference record: experimental

Summary (from the reference record of this pathway):
General Background Biotin-dependent carboxylases constitute a group of enzymes with many common features in structure and mechanism. These enzymes have been identified in prokaryotic and eukaryotic organisms. Some members of this family include acetyl-CoA carboxylase, propionyl-CoA carboxylase, pyruvate decarboxylase and the Propionibacterium freudenreichii transcarboxylase [PMID 8366018]. These enzymes are involved in various metabolic reactions such as lipogenesis, gluconeogenesis, and amino acid metabolism. Another group of bioin-dependent enzymes are the decarboxylases mediating sodium transport [PMID 2896195] (for an example, see biotin-dependent malonate decarboxylase from Malonomonas rubra). The different biotin-dependent enzymes have different architectures in different organisms. For example, eukaryotic acetyl-CoA carboxylases contain three functional modules in one large polypeptide (biotin carboxylase/biotin-carboxyl-carrier protein/carboxyltransferase), eukaryotic propionyl-CoA-carboxylases and bifunctional acetyl/propionyl-CoA carboxylases of Mycobacteria are composed of a coupled biotin carboxylase/biotin-carboxyl-carrier protein polypeptide and separate carboxyltransferase proteins, while all the subunits of Escherichia coli acetyl-CoA carboxylase exist as single proteins [PMID 8102604, 7909542, 8772169]. About This Pathway The enzyme acetyl-CoA carboxylase is one of the key enzymes in the biosynthesis of fatty acids (see superpathway of fatty acid biosynthesis initiation (E. coli)). The Escherichia coli K-12 enzyme complex is composed of two catalytic units and one carrier protein, encoded by four different genes. The catalytic units are biotin carboxylase (BC), a homodimer encoded by the accC gene, and acetyl-CoA carboxylase (ACCT), an α2β2 tetramer, encoded by the accA and accD genes. The carrier protein is the biotin carboxyl carrier protein (BCCP), a homodimer encoded by the accB gene. The BCCP monomer is biotinylated by the enzyme biotin-[acetyl-CoA-carboxylase] ligase. Following dimerization of the biotinylated monomers, biotin carboxylase (BC) catalyzes the addition of CO2 to the carrier protein dimer, forming a carboxylated-biotinylated [BCCP dimer] (carboxy-BCCP). a carboxylated-biotinylated [BCCP dimer] in turn is the substrate for ACCT, which transfers the carboxy group to acetyl-CoA, resulting in the formation of malonyl-CoA and the regeneration of biotin carboxyl carrier protein (dimer). Both biotinylation and carboxylation of the carrier protein require ATP, while the last step, transfer of the carboxy group to acetyl-CoA, does not [PMID 15749055]. The pathway has been summarized by the EC reaction 6.4.1.2, as follows: ATP + acetyl-CoA + hydrogencarbonate → malonyl-CoA + ADP + phosphate + H+
